Sulfur metabolism in Flavobacterium akiainvivens IK 1
Subsystem of EMBL GEMs Flavobacterium akiainvivens IK 1, a genome-scale metabolic model of Flavobacterium akiainvivens IK 1. It holds 4 reactions and 4 genes.
The model file names no subsystems; reactions are grouped by the subsystem or pathway that their identifiers have in BiGG, VMH, KEGG or MetaCyc, so a group may be only a fragment of its pathway.

reaction | equation | compartment | EC | gene rule | PMID
Aminoacetaldehyde oxidation | Aminoacetaldehyde + H2O + Nicotinamide adenine dinucleotide => Glycine + 2 H+ + Nicotinamide adenine dinucleotide - reduced | cytosol | - | WP_054406751.1 | -
Adenosine 5'-phosphosulfate reductase; | Adenosine 5'-phosphosulfate + Reduced thioredoxin => AMP + 2 H+ + Sulfite + Oxidized thioredoxin | cytosol | 1.8.4.10 | WP_054407907.1 | -
Sulfite reductase (NADPH2) | 5 H+ + 3 Nicotinamide adenine dinucleotide phosphate - reduced + Sulfite => 3 H2O + Hydrogen sulfide + 3 Nicotinamide adenine dinucleotide phosphate | cytosol | 1.8.1.2 | WP_054405867.1 and WP_054405868.1 | -
Metanesulfonate reductase  NADPH2 | 3 H2O + 3 Nicotinamide adenine dinucleotide phosphate + Methanethiol <=> 4 H+ + Methanesulfonate + 3 Nicotinamide adenine dinucleotide phosphate - reduced | cytosol | 1.8.2.2 | - | -